EMBL GEMs Leptolyngbya ohadii IS1: Folate Metabolism
Organism: Leptolyngbya ohadii IS1
9 reactions and 9 genes.
The model file names no subsystems; reactions are grouped by the subsystem or pathway that their identifiers have in BiGG, VMH, KEGG or MetaCyc, so a group may be only a fragment of its pathway.

reaction | equation | compartment | EC | gene rule | PMID
GCALDD: Glycolaldehyde dehydrogenase | Glycolaldehyde + H2O + NAD+ => Glycolate + 2 H+ + NADH | cytosol | 1.2.1.21 | WP_088889188.1 or WP_088892121.1 or WP_088893568.1 | -
HPPK: 2-amino-4-hydroxy-6-hydroxymethyldihydropteridine diphosphokinase | ATP + 2 Amino 4 hydroxy 6 hydroxymethyl 7 8 dihydropteridine => AMP + H+ + 2 Amino 4 hydroxy 6 hydroxymethyl 7 8 dihydropteridine diphosphate | cytosol | - | WP_088891181.1 | -
FOLD3: Dihydropteroate synthase | 4-Aminobenzoate + 2 Amino 4 hydroxy 6 hydroxymethyl 7 8 dihydropteridine diphosphate => Dihydropteroate + Diphosphate | cytosol | 2.5.1.15 | WP_088891181.1 | -
MTHFD: Methylenetetrahydrofolate dehydrogenase (NADP) | 5,10-Methylenetetrahydrofolate + NADP+ <=> 5,10-Methenyltetrahydrofolate + NADPH | cytosol | 1.5.1.5 | WP_088891498.1 | -
MTHFC: Methenyltetrahydrofolate cyclohydrolase | H2O + 5,10-Methenyltetrahydrofolate <=> 10-Formyltetrahydrofolate + H+ | cytosol | 3.5.4.9 | WP_088891498.1 | -
FTHFD: Formyltetrahydrofolate deformylase | 10-Formyltetrahydrofolate + H2O => Formate + H+ + 5,6,7,8-Tetrahydrofolate | cytosol | 3.5.1.10 | WP_088891185.1 | -
THFAT: Tetrahydrofolate aminomethyltransferase | H2O + 5,10-Methenyltetrahydrofolate => 5-Formyltetrahydrofolate + H+ | cytosol | 2.1.2.10 | - | -
FOMETRi: Aminomethyltransferase | 5-Formyltetrahydrofolate + H+ => H2O + 5,10-Methenyltetrahydrofolate | cytosol | 2.1.2.10 | WP_088892115.1 or WP_088894465.1 | -
MTHFR3: 5 10 methylenetetrahydrofolatereductase  NADPH | 2 H+ + 5,10-Methylenetetrahydrofolate + NADPH => 5-Methyltetrahydrofolate + NADP+ | cytosol | 1.5.1.20 | WP_088892602.1 | -